Pyruvate oxidation in Nostoc punctiforme PCC 73102 ATCC 29133

Genome GCF_000020025.1 (Cyanobacteriota); 8 of 10 orthologous groups present.

- AcoB, Pyruvate/2-oxoglutarate/acetoin dehydrogenase complex, dehydrogenase (E1) component, beta subunit (COG0022; EC 1.2.4.1): NPUN_RS16000 (WP_012409600.1, 343 aa), NPUN_RS19450 (WP_012410204.1, 327 aa)
- AceF, Pyruvate/2-oxoglutarate dehydrogenase complex, dihydrolipoamide acyltransferase (E2) component (COG0508; EC 2.3.1.12): NPUN_RS10495 (WP_012408709.1, 253 aa), NPUN_RS32595 (WP_012412625.1, 433 aa), NPUN_RS37680 (WP_012409601.1, 367 aa)
- PorA, Pyruvate:ferredoxin oxidoreductase or related 2-oxoacid:ferredoxin oxidoreductase, alpha subunit (COG0674; EC 1.2.7.1): NPUN_RS20850 (WP_041565536.1, 1225 aa)
- PorB, Pyruvate:ferredoxin oxidoreductase or related 2-oxoacid:ferredoxin oxidoreductase, beta subunit (COG1013; EC 1.2.7.1): NPUN_RS20850 (WP_041565536.1, 1225 aa)
- PorG, Pyruvate:ferredoxin oxidoreductase or related 2-oxoacid:ferredoxin oxidoreductase, gamma subunit (COG1014; EC 1.2.7.1): NPUN_RS20850 (WP_041565536.1, 1225 aa)
- AcoA, TPP-dependent pyruvate or acetoin dehydrogenase subunit alpha (COG1071; EC 1.2.4.1): NPUN_RS15995 (WP_012409599.1, 311 aa), NPUN_RS28225 (WP_012411829.1, 344 aa)
- PorD, Pyruvate:ferredoxin oxidoreductase or related 2-oxoacid:ferredoxin oxidoreductase, delta subunit (COG1144; EC 1.2.7.1): NPUN_RS20850 (WP_041565536.1, 1225 aa)
- PDC1, TPP-dependent 2-oxoacid decarboxylase, includes indolepyruvate decarboxylase (COG3961; EC 4.1.1.1): NPUN_RS10690 (WP_234711073.1, 562 aa)
Not found in this genome: PflD (COG1882), AceE (COG2609)
